Glycogen biosynthesis in Cebus imitator

Class: Glycan biosynthesis. Proteins placed by automatic annotation (unreviewed entries).

Member: glycogen(starch) synthase (EC 2.4.1.11). Genes: GYS1 (A0A2K5QQ55), GYS2 (A0A2K5R321)
  [(1->4)-alpha-D-glucosyl](n) + UDP-alpha-D-glucose = [(1->4)-alpha-D-glucosyl](n+1) + UDP + H(+) [RHEA:18549]
Member: UTP--glucose-1-phosphate uridylyltransferase (EC 2.7.7.9). Genes: UGP2 (A0A2K5SJK7)
  alpha-D-glucose 1-phosphate + UTP + H(+) = UDP-alpha-D-glucose + diphosphate [RHEA:19889]
